Organism: Penicillium griseofulvum. Proteins placed by automatic annotation (unreviewed entries).

Member: pyridoxal 5'-phosphate synthase (glutamine hydrolyzing) (EC 4.3.3.6). Genes: PGRI_059290 (A0A135LLW4)
  aldehydo-D-ribose 5-phosphate + D-glyceraldehyde 3-phosphate + L-glutamine = pyridoxal 5'-phosphate + L-glutamate + phosphate + 3 H2O + H(+) [RHEA:31507]

Pathway: pyridoxal 5'-phosphate biosynthesis (cofactor biosynthesis) in Penicillium griseofulvum.
